AMP biosynthesis via de novo pathway in Nitrospira japonica

Class: Purine metabolism. Proteins placed by automatic annotation (unreviewed entries).

Sub-pathway: AMP from IMP
Step 1 of 2: adenylosuccinate synthase (EC 6.3.4.4). Genes: purA (NSJP_0400, A0A1W1I0R2)
  IMP + L-aspartate + GTP = N(6)-(1,2-dicarboxyethyl)-AMP + GDP + phosphate + 2 H(+) [RHEA:15753]
Step 2 of 2: adenylosuccinate lyase (EC 4.3.2.2). Genes: purB (NSJP_2442, A0A1W1I6J9)
  N(6)-(1,2-dicarboxyethyl)-AMP = fumarate + AMP [RHEA:16853]
  (2S)-2-[5-amino-1-(5-phospho-beta-D-ribosyl)imidazole-4-carboxamido]succinate = 5-amino-1-(5-phospho-beta-D-ribosyl)imidazole-4-carboxamide + fumarate [RHEA:23920]
